Nicotinate and nicotinamide metabolism - Microbacterium plantarum
KEGG pathway mpln00760
Organism: Microbacterium plantarum (Prokaryotes > Bacteria > Actinomycetota > Microbacterium)
Genes are placed on KEGG's reference pathway by orthology. The organism may not use every step.
Only part of this genome's gene assignments is listed here.
Class: Metabolism > Metabolism of cofactors and vitamins

NAD biosynthesis, aspartate => quinolinate => NAD (module M00115, partly present):
(1) L-Aspartate => Iminoaspartate. L-Aspartate + Oxygen <=> Iminoaspartate + Hydrogen peroxide (R00481, EC 1.4.3.16). Catalysed by L-aspartate oxidase: nadB (VC184_08440).
(2) Iminoaspartate => Quinolinate. Quinolinate + 2 H2O + Orthophosphate <=> Iminoaspartate + Glycerone phosphate (R04292, EC 2.5.1.72). Catalysed by quinolinate synthase: nadA (VC184_08435).
(3) Quinolinate => Nicotinate D-ribonucleotide. Nicotinate D-ribonucleotide + Diphosphate + CO2 <=> Quinolinate + 5-Phospho-alpha-D-ribose 1-diphosphate (R03348, EC 2.4.2.19). Catalysed by nicotinate-nucleotide pyrophosphorylase (carboxylating): nadC (VC184_08445).
(4) Nicotinate D-ribonucleotide <=> Deamino-NAD+. ATP + Nicotinate D-ribonucleotide <=> Diphosphate + Deamino-NAD+ (R03005, EC 2.7.7.18). Catalysed by nicotinate-nucleotide adenylyltransferase: nadD (VC184_07610).
(5) Deamino-NAD+ => NAD+. Reaction R00189 or R00257.

Further reactions:
  Succinate semialdehyde => Succinate. Succinate semialdehyde + NAD+ + H2O <=> Succinate + NADH + H+ (R00713, EC 1.2.1.16). Catalysed by succinate-semialdehyde dehydrogenase / glutarate-semialdehyde dehydrogenase: VC184_03930, VC184_03935.
  Succinate semialdehyde => Succinate. Succinate semialdehyde + NADP+ + H2O <=> Succinate + NADPH + H+ (R00714, EC 1.2.1.16, 1.2.1.79). Catalysed by succinate-semialdehyde dehydrogenase / glutarate-semialdehyde dehydrogenase: VC184_03930, VC184_03935.
  Nicotinate D-ribonucleotide => Nicotinate D-ribonucleoside. Nicotinate D-ribonucleotide + H2O <=> Nicotinate D-ribonucleoside + Orthophosphate (R03346, EC 3.1.3.5). Catalysed by 5'-nucleotidase: VC184_01925.
  Nicotinate D-ribonucleoside <=> Nicotinate. Nicotinate D-ribonucleoside + Orthophosphate <=> Nicotinate + alpha-D-Ribose 1-phosphate + H+ (R02295, EC 2.4.2.1). Catalysed by purine-nucleoside phosphorylase: VC184_12275.
  Deamino-NAD+ => Nicotinate D-ribonucleotide. Deamino-NAD+ + H2O <=> AMP + Nicotinate D-ribonucleotide (R03004, EC 3.6.1.22). Catalysed by NAD+ diphosphatase: nudC (VC184_08185).
  NAD+ => Nicotinamide D-ribonucleotide. NAD+ + H2O <=> AMP + Nicotinamide D-ribonucleotide (R00103, EC 3.6.1.22). Catalysed by NAD+ diphosphatase: nudC.
  Nicotinamide D-ribonucleotide <=> NAD+. ATP + Nicotinamide D-ribonucleotide <=> Diphosphate + NAD+ (R00137, EC 2.7.7.18). Catalysed by nicotinate-nucleotide adenylyltransferase: nadD.
  Nicotinamide D-ribonucleotide => Nicotinamide-beta-riboside. Nicotinamide D-ribonucleotide + H2O <=> Nicotinamide-beta-riboside + Orthophosphate (R02323, EC 3.1.3.5). Catalysed by 5'-nucleotidase: VC184_01925.
  Nicotinamide-beta-riboside <=> Nicotinamide. Nicotinamide-beta-riboside + Orthophosphate <=> Nicotinamide + alpha-D-Ribose 1-phosphate (R02294, EC 2.4.2.1). Catalysed by purine-nucleoside phosphorylase: VC184_12275.
